# cd34
Organism: Danio rerio

Receptors in cell-cell communication lists:
selp: listed by ConnectomeDB2025; inferred from the human pair; PMID 8977216, 29296932